Heme O biosynthesis in Sinorhizobium glycinis

Class: Porphyrin-containing compound metabolism. Proteins placed by automatic annotation (unreviewed entries).

Sub-pathway: heme O from protoheme
Step 1 of 1: heme o synthase (EC 2.5.1.141). Genes: ctaB (AU381_02760, A0A178Y0F6)
  heme b + (2E,6E)-farnesyl diphosphate + H2O = Fe(II)-heme o + diphosphate [RHEA:28070]
